Organism: Apostichopus japonicus. Proteins placed by automatic annotation (unreviewed entries).

Sub-pathway: betaine aldehyde from choline (cytochrome c reductase route)
Step 1 of 1: choline dehydrogenase (EC 1.1.99.1). Genes: BSL78_13905 (A0A2G8KMQ2)
  choline + A = betaine aldehyde + AH2 [RHEA:17433]

Pathway: betaine biosynthesis via choline pathway (amine and polyamine biosynthesis) in Apostichopus japonicus.
